Thyroid hormone biosynthesis in Oenanthe oenanthe

Class: Hormone biosynthesis. Proteins placed by automatic annotation (unreviewed entries).

Member: NAD(P)H oxidase (H2O2-forming) (EC 1.6.3.1). Genes: Duox2 (OENOEN_R13821, A0A7L1E4L3)
  NADH + O2 + H(+) = H2O2 + NAD(+) [RHEA:11264]
  NADPH + O2 + H(+) = H2O2 + NADP(+) [RHEA:11260]
